Organism: Zea mays M162W
Source: MaizeGDB_E2P2_M162W E2P2 pathway table (computationally predicted pathway/genome database)

Steps:
1. UDP-α-D-glucose + (indol-3-yl)acetate => indole-3-acetyl-β-1-D-glucose + UDP (EC 2.4.1.121)
   enzyme: indole-3-acetate beta-glucosyltransferase, encoded by Zm00033ab056510
2. myo-inositol + indole-3-acetyl-β-1-D-glucose => indol-3-yl-acetyl-myo-inositol + β-D-glucopyranose (EC 2.3.1.72)
   no enzyme is linked to this step in the database
3. UDP-L-arabinose + indol-3-yl-acetyl-myo-inositol => UDP + indole-3-yl-acetyl-myo-inositol L-arabinoside (EC 2.4.2.34)
   no enzyme is linked to this step in the database
4. indol-3-yl-acetyl-myo-inositol + UDP-D-galactose => 5-O-(indol-3-ylacetyl-myo-inositol) D-galactoside + UDP (EC 2.4.1.156)
   no enzyme is linked to this step in the database
   follows step 2

Genes (1): Zm00033ab056510

The pathway described above is: indole-3-acetate inactivation IX

Identifier: PWY-1741
Synonyms: indole-3-acetic acid conjugate biosynthesis I; IAA conjugation I
Pathway class: Auxin Biosynthesis; Cyclitol Degradation
Expected taxonomic range: Embryophyta
Evidence in the reference record: computational

Summary (from the reference record of this pathway):
There are two types of IAA conjugates: ester and amide conjugates. The ester conjugates are formed with sugars or polyols through an oxygen bridge, whereas the amide conjugates are formed with amino acids or polypeptides through an amide bond. The content of conjugates varies among different plants. The majority of IAA conjugates in maize endosperm are ester conjugates, whereas Arabidopsis leaves contain mainly amide conjugates. IAA conjugates play important roles in IAA homeostasis. They could serve as either intermediates for further degradation, or storage forms for the free IAA. Both ester and amide conjugates have been reported converted back to free IAA by hydrolysis. The biosynthetic pathway of IAA conjugates was best studied in maize endosperm. The first reaction of the pathway, which is energetically unfavorable, is coupled with the next energetically favorable reaction to drive the pathway. Thus maize kernels contain small amounts conjugates of IAA and glucose. The IAA and myo-inositol conjugate can be further glycosylated as shown here.
